Protein homeostasis > proteolysis > serine-type peptidase activities > S9-class plastidial glutamyl peptidase (CGEP)
Gossypium hirsutum, MapMan bin assignment (PLAZA 5.0)

Identifier: 19.4.2.10
Parent bin: Protein homeostasis > proteolysis > serine-type peptidase activities

Genes assigned to this bin (2):
- Gohir.D12G128500
- Gohir.A12G124600
